(R,R)-butane-2,3-diol biosynthesis in Magnaporthiopsis poae ATCC 64411

Class: Polyol metabolism. Proteins placed by automatic annotation (unreviewed entries).

Sub-pathway: (R,R)-butane-2,3-diol from pyruvate
Step 2 of 3: acetolactate decarboxylase (EC 4.1.1.5). Genes: MAPG_10974 (A0A0C4EE10)
  (2S)-2-acetolactate + H(+) = (R)-acetoin + CO2 [RHEA:21580]
